Pathway: Valine, leucine and isoleucine degradation - Legionella lytica
KEGG pathway lly00280
Organism: Legionella lytica (Prokaryotes > Bacteria > other Gammaproteobacteria > Legionella)
Projected from a reference pathway through KEGG orthologs, so not all of it need apply to this organism.
Class: Metabolism > Amino acid metabolism

[Leucine degradation, leucine => acetoacetate + acetyl-CoA (module M00036, partly present)]
(1) L-Leucine <=> 4-Methyl-2-oxopentanoate. Reaction R01090. No gene is listed for this step.
(2) 4-Methyl-2-oxopentanoate + Enzyme N6-(lipoyl)lysine => [Dihydrolipoyllysine-residue (2-methylpropanoyl)transferase] S-(3-methylbutanoyl)dihydrolipoyllysine. 4-Methyl-2-oxopentanoate + Thiamin diphosphate <=> 3-Methyl-1-hydroxybutyl-ThPP + CO2 (R07601, EC 1.2.4.4). Catalysed by 2-oxoisovalerate dehydrogenase E1 component subunit alpha: pdhA (J2N86_07850); 2-oxoisovalerate dehydrogenase E1 component subunit beta: J2N86_07845; 2-oxoisovalerate dehydrogenase E1 component: J2N86_04895. Then: 3-Methyl-1-hydroxybutyl-ThPP + Enzyme N6-(lipoyl)lysine <=> [Dihydrolipoyllysine-residue (2-methylpropanoyl)transferase] S-(3-methylbutanoyl)dihydrolipoyllysine + Thiamin diphosphate (R07602, EC 1.2.4.4). Catalysed by 2-oxoisovalerate dehydrogenase E1 component subunit alpha: pdhA; 2-oxoisovalerate dehydrogenase E1 component subunit beta: J2N86_07845; 2-oxoisovalerate dehydrogenase E1 component: J2N86_04895.
(3) [Dihydrolipoyllysine-residue (2-methylpropanoyl)transferase] S-(3-methylbutanoyl)dihydrolipoyllysine => 3-Methylbutanoyl-CoA + Enzyme N6-(dihydrolipoyl)lysine. 3-Methylbutanoyl-CoA + Enzyme N6-(dihydrolipoyl)lysine <=> CoA + [Dihydrolipoyllysine-residue (2-methylpropanoyl)transferase] S-(3-methylbutanoyl)dihydrolipoyllysine (R04097, EC 2.3.1.168). Catalysed by 2-oxoisovalerate dehydrogenase E2 component (dihydrolipoyl transacylase): J2N86_07840.
(4) Enzyme N6-(dihydrolipoyl)lysine => Enzyme N6-(lipoyl)lysine. Enzyme N6-(dihydrolipoyl)lysine + NAD+ <=> Enzyme N6-(lipoyl)lysine + NADH + H+ (R07618, EC 1.8.1.4). Catalysed by dihydrolipoyl dehydrogenase: lpdA (J2N86_08080).
(5) From the product of step 3: 3-Methylbutanoyl-CoA => 3-Methylcrotonyl-CoA. 3-Methylbutanoyl-CoA + FAD <=> 3-Methylcrotonyl-CoA + FADH2 (R04095, EC 1.3.8.4). Catalysed by isovaleryl-CoA dehydrogenase: J2N86_06715.
(6) 3-Methylcrotonyl-CoA => 3-Methylglutaconyl-CoA. ATP + 3-Methylcrotonyl-CoA + HCO3- <=> ADP + Orthophosphate + 3-Methylglutaconyl-CoA (R04138, EC 6.4.1.4). Catalysed by 3-methylcrotonyl-CoA carboxylase alpha subunit: J2N86_06690; 3-methylcrotonyl-CoA carboxylase beta subunit: J2N86_06700.
(7) 3-Methylglutaconyl-CoA <=> (S)-3-Hydroxy-3-methylglutaryl-CoA. (S)-3-Hydroxy-3-methylglutaryl-CoA <=> 3-Methylglutaconyl-CoA + H2O (R02085, EC 4.2.1.18). Catalysed by methylglutaconyl-CoA hydratase: J2N86_06695.
(8) (S)-3-Hydroxy-3-methylglutaryl-CoA => Acetoacetate. (S)-3-Hydroxy-3-methylglutaryl-CoA <=> Acetyl-CoA + Acetoacetate (R01360, EC 4.1.3.4). Catalysed by hydroxymethylglutaryl-CoA lyase: J2N86_06685.

[Further reactions]
L-Leucine <=> 4-Methyl-2-oxopentanoate. L-Leucine + H2O + NAD+ <=> 4-Methyl-2-oxopentanoate + Ammonia + NADH + H+ (R01088, EC 1.4.1.9). Catalysed by leucine dehydrogenase: J2N86_04650.
3-Methyl-2-oxobutanoic acid + Thiamin diphosphate => 2-Methyl-1-hydroxypropyl-ThPP. 3-Methyl-2-oxobutanoic acid + Thiamin diphosphate <=> 2-Methyl-1-hydroxypropyl-ThPP + CO2 (R07599, EC 1.2.4.4). Catalysed by 2-oxoisovalerate dehydrogenase E1 component subunit alpha: pdhA; 2-oxoisovalerate dehydrogenase E1 component subunit beta: J2N86_07845; 2-oxoisovalerate dehydrogenase E1 component: J2N86_04895.
2-Methyl-1-hydroxypropyl-ThPP + Enzyme N6-(lipoyl)lysine <=> [Dihydrolipoyllysine-residue (2-methylpropanoyl)transferase] S-(2-methylpropanoyl)dihydrolipoyllysine + Thiamin diphosphate (R07600, EC 1.2.4.4). Catalysed by 2-oxoisovalerate dehydrogenase E1 component subunit alpha: pdhA; 2-oxoisovalerate dehydrogenase E1 component subunit beta: J2N86_07845; 2-oxoisovalerate dehydrogenase E1 component: J2N86_04895.
(S)-3-Methyl-2-oxopentanoic acid + Thiamin diphosphate => 2-Methyl-1-hydroxybutyl-ThPP. (S)-3-Methyl-2-oxopentanoic acid + Thiamin diphosphate <=> 2-Methyl-1-hydroxybutyl-ThPP + CO2 (R07603, EC 1.2.4.4). Catalysed by 2-oxoisovalerate dehydrogenase E1 component subunit alpha: pdhA; 2-oxoisovalerate dehydrogenase E1 component subunit beta: J2N86_07845; 2-oxoisovalerate dehydrogenase E1 component: J2N86_04895.
Enzyme N6-(lipoyl)lysine + 2-Methyl-1-hydroxybutyl-ThPP => [Dihydrolipoyllysine-residue (2-methylpropanoyl)transferase] S-(2-methylbutanoyl)dihydrolipoyllysine + Thiamin diphosphate. 2-Methyl-1-hydroxybutyl-ThPP + Enzyme N6-(lipoyl)lysine <=> [Dihydrolipoyllysine-residue (2-methylpropanoyl)transferase] S-(2-methylbutanoyl)dihydrolipoyllysine + Thiamin diphosphate (R07604, EC 1.2.4.4). Catalysed by 2-oxoisovalerate dehydrogenase E1 component subunit alpha: pdhA; 2-oxoisovalerate dehydrogenase E1 component subunit beta: J2N86_07845; 2-oxoisovalerate dehydrogenase E1 component: J2N86_04895.
[Dihydrolipoyllysine-residue (2-methylpropanoyl)transferase] S-(2-methylbutanoyl)dihydrolipoyllysine => (S)-2-Methylbutanoyl-CoA + Enzyme N6-(dihydrolipoyl)lysine. (S)-2-Methylbutanoyl-CoA + Enzyme N6-(dihydrolipoyl)lysine <=> CoA + [Dihydrolipoyllysine-residue (2-methylpropanoyl)transferase] S-(2-methylbutanoyl)dihydrolipoyllysine (R03174, EC 2.3.1.168). Catalysed by 2-oxoisovalerate dehydrogenase E2 component (dihydrolipoyl transacylase): J2N86_07840.
2-Methylbut-2-enoyl-CoA => (2S,3S)-3-Hydroxy-2-methylbutanoyl-CoA. (2S,3S)-3-Hydroxy-2-methylbutanoyl-CoA <=> 2-Methylbut-2-enoyl-CoA + H2O (R04204, EC 4.2.1.17). Catalysed by 3-hydroxyacyl-CoA dehydrogenase / enoyl-CoA hydratase / 3-hydroxybutyryl-CoA epimerase: J2N86_07690.
(2S,3S)-3-Hydroxy-2-methylbutanoyl-CoA <=> 2-Methylacetoacetyl-CoA. (2S,3S)-3-Hydroxy-2-methylbutanoyl-CoA + NAD+ <=> 2-Methylacetoacetyl-CoA + NADH + H+ (R04203, EC 1.1.1.35). Catalysed by 3-hydroxyacyl-CoA dehydrogenase / enoyl-CoA hydratase / 3-hydroxybutyryl-CoA epimerase: J2N86_07690.
2-Methylacetoacetyl-CoA => Propanoyl-CoA + Acetyl-CoA. Propanoyl-CoA + Acetyl-CoA <=> CoA + 2-Methylacetoacetyl-CoA (R00927, EC 2.3.1.16). Catalysed by acetyl-CoA acyltransferase: J2N86_07310.
Acetyl-CoA <=> Acetoacetyl-CoA. 2 Acetyl-CoA <=> CoA + Acetoacetyl-CoA (R00238, EC 2.3.1.16, 2.3.1.9). Catalysed by acetyl-CoA C-acetyltransferase: J2N86_06710, J2N86_07685, J2N86_13410; acetyl-CoA acyltransferase: J2N86_07310.
[Dihydrolipoyllysine-residue (2-methylpropanoyl)transferase] S-(2-methylpropanoyl)dihydrolipoyllysine => 2-Methylpropanoyl-CoA + Enzyme N6-(dihydrolipoyl)lysine. 2-Methylpropanoyl-CoA + Enzyme N6-(dihydrolipoyl)lysine <=> CoA + [Dihydrolipoyllysine-residue (2-methylpropanoyl)transferase] S-(2-methylpropanoyl)dihydrolipoyllysine (R02662, EC 2.3.1.168). Catalysed by 2-oxoisovalerate dehydrogenase E2 component (dihydrolipoyl transacylase): J2N86_07840.
2-Methylprop-2-enoyl-CoA => (S)-3-Hydroxyisobutyryl-CoA. 2-Methylprop-2-enoyl-CoA + H2O <=> (S)-3-Hydroxyisobutyryl-CoA (R04224, EC 4.2.1.17). Catalysed by 3-hydroxyacyl-CoA dehydrogenase / enoyl-CoA hydratase / 3-hydroxybutyryl-CoA epimerase: J2N86_07690.
(S)-3-Hydroxyisobutyrate <=> (S)-Methylmalonate semialdehyde. (S)-3-Hydroxyisobutyrate + NAD+ <=> (S)-Methylmalonate semialdehyde + NADH + H+ (R05066, EC 1.1.1.31). Catalysed by 3-hydroxyisobutyrate dehydrogenase: mmsB (J2N86_12835).
3-Methylcrotonyl-CoA <=> 3-Hydroxyisovaleryl-CoA. 3-Hydroxyisovaleryl-CoA <=> 3-Methylcrotonyl-CoA + H2O (R04137, EC 4.2.1.17). Catalysed by 3-hydroxyacyl-CoA dehydrogenase / enoyl-CoA hydratase / 3-hydroxybutyryl-CoA epimerase: J2N86_07690.
Acetoacetate => Acetoacetyl-CoA. ATP + Acetoacetate + CoA <=> AMP + Diphosphate + Acetoacetyl-CoA (R01357, EC 6.2.1.16). Catalysed by acetoacetyl-CoA synthetase: J2N86_06680.
L-Valine <=> 3-Methyl-2-oxobutanoic acid. L-Valine + H2O + NAD+ <=> 3-Methyl-2-oxobutanoic acid + Ammonia + NADH + H+ (R01434, EC 1.4.1.9). Catalysed by leucine dehydrogenase: J2N86_04650.
2-Methyl-3-oxopropanoate => Propanoyl-CoA. 2-Methyl-3-oxopropanoate + CoA + NAD+ <=> Propanoyl-CoA + CO2 + NADH + H+ (R00922, EC 1.2.1.27). Catalysed by malonate-semialdehyde dehydrogenase (acetylating) / methylmalonate-semialdehyde dehydrogenase: J2N86_12830.
